Glycogen biosynthesis in Thauera aminoaromatica

Class: Glycan biosynthesis. Proteins placed by automatic annotation (unreviewed entries).

Member: glucose-1-phosphate adenylyltransferase (EC 2.7.7.27). Genes: glgC (Tmz1t_2044, C4ZP34)
  alpha-D-glucose 1-phosphate + ATP + H(+) = ADP-alpha-D-glucose + diphosphate [RHEA:12120]
Member: starch synthase (EC 2.4.1.21). Genes: glgA (Tmz1t_2043, C4ZP33)
  [(1->4)-alpha-D-glucosyl](n) + ADP-alpha-D-glucose = [(1->4)-alpha-D-glucosyl](n+1) + ADP + H(+) [RHEA:18189]
Other members. Genes: glgB (Tmz1t_2046, C4ZP36)
